Cobalamin transport and metabolism - Limulus polyphemus (Atlantic horseshoe crab)
KEGG pathway lpol04980
Organism: Limulus polyphemus (Atlantic horseshoe crab) (Eukaryotes > Animals > other Arthropods > Chelicerates)
The steps and any description are KEGG's general ones. This genome's genes are matched to them by orthology.
Class: Organismal Systems > Digestive system

## Interactions and regulation (reference wiring, genes placed by orthology)
Key: -> activation, -| inhibition, => induced expression, =| repressed expression, --- binding, -+- dissociation, ..> indirect effect, -/- lost interaction, ... state change.
106462490 [ZNF143_76] --- 106458284 [HCFC1]/106471221 [HCFC1]
106458284 [HCFC1]/106471221 [HCFC1] => 106457278 [MMACHC]
106467170 [MMAB] -> Cob(II)alamin (binding/association)
Cobamide coenzyme -> 106475200 [MUT]
Cobamide coenzyme --- 106474960 [MMAA]
106474960 [MMAA] --- 106475200 [MUT]
Hydroxocobalamin/Cyanocobalamin/Methylcobalamin -> 106457278 [MMACHC] (binding/association)
Cob(II)alamin --- 106475565 [MMADHC]/106478317 [MMADHC]
Cob(II)alamin -> 106475565 [MMADHC]/106478317 [MMADHC] (binding/association)
106475565 [MMADHC]/106478317 [MMADHC] ... Cob(II)alamin
[Methionine synthase]-cob(II)alamin -> 106474232 [MTRR] (binding/association)

## Genes
106468026: probable lysosomal cobalamin transporter isoform X1 [K14617]
106458070: ATP-binding cassette sub-family D member 4-like [K05678; EC 7.6.2.8]
106457278: methylmalonic aciduria and homocystinuria type C protein homolog [K14618; EC 1.16.1.6, 2.5.1.151]
106475565: methylmalonic aciduria and homocystinuria type D homolog, mitochondrial-like [K26006]
106478317: methylmalonic aciduria and homocystinuria type D homolog, mitochondrial-like isoform X1 [K26006]
106467170: cob(I)yrinic acid a,c-diamide adenosyltransferase, mitochondrial-like [K00798; EC 2.5.1.17]
106474960: methylmalonic aciduria type A protein, mitochondrial-like [K07588; EC 3.6.5.-]
106475200: methylmalonyl-CoA mutase, mitochondrial-like [K01847; EC 5.4.99.2]
106474232: methionine synthase reductase-like [K00597; EC 1.16.1.8]
106460055: methionine synthase-like [K00548; EC 2.1.1.13]
106462490: zinc finger protein 76-like isoform X1 [K20828]
106458284: host cell factor 1-like isoform X4 [K14966]
106471221: host cell factor 1-like [K14966]
106470106: peroxiredoxin 1-like [K13279; EC 1.11.1.24]
106473242: peroxiredoxin 1-like [K13279; EC 1.11.1.24]
106477149: peroxiredoxin-2-like [K13279; EC 1.11.1.24]
